Organism: Marchantia polymorpha
Source: MapMan bin assignment (PLAZA 5.0)

Genes assigned to this bin (1):
- Mapoly0065s0095

MapMan bin: Coenzyme metabolism > tetrapyrrol biosynthesis > uroporphyrinogen III formation > porphobilinogen synthase
Identifier: 7.12.2.1
Parent bin: Coenzyme metabolism > tetrapyrrol biosynthesis > uroporphyrinogen III formation
